Vitamins and Cofactor Biosynthesis in Sphingobium chlorophenolicum L 1
Subsystem of EMBL GEMs Sphingobium chlorophenolicum L 1, a genome-scale metabolic model of Sphingobium chlorophenolicum L 1. It holds 7 reactions and 5 genes.
The model file names no subsystems; reactions are grouped by the subsystem or pathway that their identifiers have in BiGG, VMH, KEGG or MetaCyc, so a group may be only a fragment of its pathway.

1. Acyl Carrier Protein Synthase (ACPS), EC 3.6.1.-
   CoA + H2O -> 2 H+ + Pantetheine 4'-phosphate + Adenosine 3',5'-bisphosphate  (cytosol)
   Genes: WP_013846371.1

2. Oxygen Independent coproporphyrinogen-III oxidase (CPPPGOAN2)
   2 S-Adenosyl-L-methionine + Coproporphyrinogen III + 2 NADPH + 2 Ferredoxin (oxidized form 4:2) -> 2 CO2 + 2 5'-Deoxyadenosine + 2 H+ + 2 L-Methionine + 2 NADP+ + Protoporphyrinogen IX + 2 Ferredoxin (reduced form 4:2)  (cytosol)
   Genes: WP_013848721.1

3. Protoporphyrinogen oxidase (anaerobic, FAD) (PPPGO4)
   3 FAD + Protoporphyrinogen IX -> 3 FADH2 + Protoporphyrin  (cytosol)
   Genes: WP_081465221.1

4. Hydroxymethylpyrimidine kinase (CTP) (HMPK2)
   4-Amino-5-hydroxymethyl-2-methylpyrimidine + CTP -> 4-Amino-2-methyl-5-phosphomethylpyrimidine + CDP + H+  (cytosol)
   Genes: WP_013847416.1

5. Hydroxymethylpyrimidine kinase (UTP) (HMPK3)
   4-Amino-5-hydroxymethyl-2-methylpyrimidine + UTP -> 4-Amino-2-methyl-5-phosphomethylpyrimidine + H+ + UDP  (cytosol)
   Genes: WP_013847416.1

6. Hydroxymethylpyrimidine kinase (GTP) (HMPK4)
   4-Amino-5-hydroxymethyl-2-methylpyrimidine + GTP -> 4-Amino-2-methyl-5-phosphomethylpyrimidine + GDP + H+  (cytosol)
   Genes: WP_013847416.1

7. Phosphopantothenate-cysteine ligase (PPNCL), EC 6.3.2.5
   D-4'-Phosphopantothenate + CTP + L-Cysteine -> N-((R)-4-Phosphopantothenoyl)-L-cysteine + CDP + H+ + Phosphate  (cytosol)
   Genes: WP_013847544.1